Pathway: beta-Lactam resistance - Pseudoalteromonas translucida KMM 520
KEGG pathway ptn01501
Organism: Pseudoalteromonas translucida KMM 520 (Prokaryotes > Bacteria > other Gammaproteobacteria > Pseudoalteromonas)
Projected from a reference pathway through KEGG orthologs, so not all of it need apply to this organism.
Class: Human Diseases > Drug resistance: antimicrobial

Interactions and regulation (reference wiring, genes placed by orthology):
ampC inhibits beta-Lactam antibiotics.
beta-Lactam antibiotics indirectly activates ampG.
ampG indirectly activates nagZ.

Genes:
ampG (PTRA_a2724): MFS transporter, PAT family, beta-lactamase induction signal transducer AmpG [K08218]
nagZ (PTRA_b0066): beta-N-acetylhexosaminidase [K01207; EC 3.2.1.52]
ampC (PTRA_a0990): beta-lactamase class [K01467; EC 3.5.2.6]
